Organism: Gossypium hirsutum
Source: MapMan bin assignment (PLAZA 5.0)

Genes assigned to this bin (6):
Gohir.D06G045400 Gohir.A10G067800 Gohir.D05G237500 Gohir.D10G107200 Gohir.A05G235200 Gohir.A06G044900

MapMan bin: Cytoskeleton organisation > microtubular network > microtubule dynamics > cortical microtubule organisation > Exocyst complex recruiting factor (VETH)
Identifier: 20.1.5.4.1
Parent bin: Cytoskeleton organisation > microtubular network > microtubule dynamics > cortical microtubule organisation
